MapMan bin: Protein homeostasis > ubiquitin-proteasome system > ubiquitin-fold protein conjugation > MUB conjugation > ubiquitin-fold protein (MUB)
Species: Asparagus officinalis
Database: MapMan bin assignment (PLAZA 5.0)
Identifier: 19.2.2.5.1
Parent bin: Protein homeostasis > ubiquitin-proteasome system > ubiquitin-fold protein conjugation > MUB conjugation

Genes assigned to this bin (4):
- evm.TU.AsparagusV1_04.1505.V1.1
- evm.TU.AsparagusV1_09.1425.V1.1
- evm.TU.AsparagusV1_03.152.V1.1
- evm.TU.AsparagusV1_08.1681.V1.1
